Organism: Mucilaginibacter limnophilus. Proteins placed by automatic annotation (unreviewed entries).

Sub-pathway: L-valine from pyruvate
Step 1 of 4: acetolactate synthase (EC 2.2.1.6). Genes: ilvB (EOD41_14005, A0A3S2UK44), ilvN (EOD41_14000, A0A3S3TFS6)
  2 pyruvate + H(+) = (2S)-2-acetolactate + CO2 [RHEA:25249]
Step 3 of 4: dihydroxy-acid dehydratase (EC 4.2.1.9). Genes: ilvD (EOD41_14010, A0A437MQZ9)
  (2R,3R)-2,3-dihydroxy-3-methylpentanoate = (S)-3-methyl-2-oxopentanoate + H2O [RHEA:27694]
  (2R)-2,3-dihydroxy-3-methylbutanoate = 3-methyl-2-oxobutanoate + H2O [RHEA:24809]
Step 4 of 4: branched-chain-amino-acid transaminase (EC 2.6.1.42). Genes: EOD41_08240 (A0A3S2UME6)
  L-leucine + 2-oxoglutarate = 4-methyl-2-oxopentanoate + L-glutamate [RHEA:18321]
  L-isoleucine + 2-oxoglutarate = (S)-3-methyl-2-oxopentanoate + L-glutamate [RHEA:24801]
  L-valine + 2-oxoglutarate = 3-methyl-2-oxobutanoate + L-glutamate [RHEA:24813]

Not placed at a step:
Other members. Genes: ilvC (EOD41_13995, A0A3S2XZR7)

Pathway: L-valine biosynthesis (amino-acid biosynthesis) in Mucilaginibacter limnophilus.
